Organism: Bordetella pertussis 18323. Proteins placed by automatic annotation (unreviewed entries).

Member: lipid IVA 3-deoxy-D-manno-octulosonic acid transferase (EC 2.4.99.12). Genes: kdtA (BN118_0164, A0A0U1RMR3)
  lipid IVA (E. coli) + CMP-3-deoxy-beta-D-manno-octulosonate = alpha-Kdo-(2->6)-lipid IVA (E. coli) + CMP + H(+) [RHEA:28066]
Member: 3-deoxy-D-manno-octulosonic acid kinase (EC 2.7.1.166). Genes: kdkA (BN118_2274, A0A0T7CMK0)
  an alpha-Kdo-(2->6)-lipid IVA + ATP = a 4-O-phospho-alpha-Kdo-(2->6)-lipid IVA + ADP + H(+) [RHEA:74271]

Pathway: LPS core biosynthesis (bacterial outer membrane biogenesis) in Bordetella pertussis 18323.
